EMBL GEMs Taylorella equigenitalis ATCC 35865: PHAs Metabolism
Organism: Taylorella equigenitalis ATCC 35865
10 reactions and 1 gene.
The model file names no subsystems; reactions are grouped by the subsystem or pathway that their identifiers have in BiGG, VMH, KEGG or MetaCyc, so a group may be only a fragment of its pathway.

1. 3 Hydroxyacyl ACPCoA Transacylase (3HAACOAT100)
   (R)-3-Hydroxydecanoyl-[acyl-carrier protein] + Coenzyme A <=> Acyl carrier protein + (R)-Hydroxydecanoyl-CoA  (cytosol)

2. 3 Hydroxyacyl ACPCoA Transacylase (3HAACOAT120)
   (R)-3-Hydroxydodecanoyl-[acyl-carrier protein] + Coenzyme A <=> Acyl carrier protein + (R)-3-Hydroxydodecanoyl-CoA  (cytosol)

3. 3 Hydroxyacyl ACPCoA Transacylase (3HAACOAT140)
   (R)-3-Hydroxytetradecanoyl-[acyl-carrier protein] + Coenzyme A <=> Acyl carrier protein + (R)-3-hydroxytetradecanoyl-coa  (cytosol)

4. 3 Hydroxyacyl ACPCoA Transacylase (3HAACOAT60)
   (R)-3-Hydroxyhexanoyl-[acyl-carrier protein] + Coenzyme A <=> Acyl carrier protein + (R)-Hydroxyhexanoyl-CoA  (cytosol)

5. 3 Hydroxyacyl ACPCoA Transacylase (3HAACOAT80)
   (R)-3-Hydroxyoctanoyl-[acyl-carrier protein] + Coenzyme A <=> Acyl carrier protein + (R)-Hydroxyoctanoyl-CoA  (cytosol)

6. 3R  3 Hydroxyacyl CoANADP oxidoreductase (RHACOAR80), EC 1.1.1.36
   3-Oxooctanoyl-CoA + H+ + Nicotinamide adenine dinucleotide phosphate - reduced <=> Nicotinamide adenine dinucleotide phosphate + (R)-Hydroxyoctanoyl-CoA  (cytosol)
   Genes: fabG [WP_013522258_1]

7. 3R  3 Hydroxyacyl CoANADP oxidoreductase (RHACOAR60), EC 1.1.1.36
   3-Oxohexanoyl-CoA + H+ + Nicotinamide adenine dinucleotide phosphate - reduced <=> Nicotinamide adenine dinucleotide phosphate + (R)-Hydroxyhexanoyl-CoA  (cytosol)
   Genes: fabG [WP_013522258_1]

8. 3R  3 Hydroxyacyl CoANADP oxidoreductase (RHACOAR140), EC 1.1.1.36
   3-Oxotetradecanoyl-CoA + H+ + Nicotinamide adenine dinucleotide phosphate - reduced <=> Nicotinamide adenine dinucleotide phosphate + (R)-3-hydroxytetradecanoyl-coa  (cytosol)
   Genes: fabG [WP_013522258_1]

9. R  Hydroxyacyl CoANADP oxidoreductase (RHACOAR120)
   3-Oxododecanoyl-CoA + H+ + Nicotinamide adenine dinucleotide phosphate - reduced <=> Nicotinamide adenine dinucleotide phosphate + (R)-3-Hydroxydodecanoyl-CoA  (cytosol)
   Genes: fabG [WP_013522258_1]

10. 3R  3 Hydroxyacyl CoANADP oxidoreductase (RHACOAR100), EC 1.1.1.36
   3-Oxodecanoyl-CoA + H+ + Nicotinamide adenine dinucleotide phosphate - reduced <=> Nicotinamide adenine dinucleotide phosphate + (R)-Hydroxydecanoyl-CoA  (cytosol)
   Genes: fabG [WP_013522258_1]